Biosynthesis of unsaturated fatty acids - Plasmodium berghei
KEGG pathway pbe01040
Organism: Plasmodium berghei (Eukaryotes > Protists > Alveolates > Apicomplexans)
Derived from the reference map by orthology, which does not show that the pathway is active here.
Class: Metabolism > Lipid metabolism

Reactions
- 3-Oxostearoyl-CoA + NADPH + H+ => NADP+ + 3-Hydroxyoctadecanoyl-CoA. 3-Oxostearoyl-CoA + NADPH + H+ <=> 3-Hydroxyoctadecanoyl-CoA + NADP+ (R07759, EC 1.1.1.330). Catalysed by 17beta-estradiol 17-dehydrogenase / very-long-chain 3-oxoacyl-CoA reductase: PBANKA_0522400 (55148532).
- 3-Hydroxyoctadecanoyl-CoA => (2E)-Octadecenoyl-CoA. 3-Hydroxyoctadecanoyl-CoA <=> (2E)-Octadecenoyl-CoA + H2O (R07760, EC 4.2.1.134). Catalysed by very-long-chain (3R)-3-hydroxyacyl-CoA dehydratase: PBANKA_1346500 (55151813).
- NADPH + H+ + (2E)-Octadecenoyl-CoA => Stearoyl-CoA. (2E)-Octadecenoyl-CoA + NADPH + H+ <=> Stearoyl-CoA + NADP+ (R07761, EC 1.3.1.93). Catalysed by very-long-chain enoyl-CoA reductase: PBANKA_0912700 (55149581).
- Stearoyl-CoA => Oleoyl-CoA. Stearoyl-CoA + 2 Ferrocytochrome b5 + Oxygen + 2 H+ <=> Oleoyl-CoA + 2 Ferricytochrome b5 + 2 H2O (R02222, EC 1.14.19.1). Catalysed by stearoyl-CoA desaturase (Delta-9 desaturase): PBANKA_1110700 (55150470).
- Palmitoyl-CoA => Palmitoleoyl-CoA. Palmitoyl-CoA + 2 Ferrocytochrome b5 + Oxygen + 2 H+ <=> Palmitoleoyl-CoA + 2 Ferricytochrome b5 + 2 H2O (R12173, EC 1.14.19.1). Catalysed by stearoyl-CoA desaturase (Delta-9 desaturase): PBANKA_1110700.

Other genes on the map
- PBANKA_0104700 (55147665): long chain polyunsaturated fatty acid elongation enzyme, putative [K10249; EC 2.3.1.199]

Modules complete in this genome
- Fatty acid elongation in endoplasmic reticulum (M00415)
